Pyridoxal 5'-phosphate salvage in Kineobactrum salinum

Class: Cofactor metabolism. Proteins placed by automatic annotation (unreviewed entries).

Sub-pathway: pyridoxal 5'-phosphate from pyridoxine 5'-phosphate
Step 1 of 1: pyridoxal 5'-phosphate synthase (EC 1.4.3.5). Genes: pdxH (G3T16_12075, A0A6C0U2J8)
  pyridoxine 5'-phosphate + O2 = pyridoxal 5'-phosphate + H2O2 [RHEA:15149]
  pyridoxamine 5'-phosphate + O2 + H2O = pyridoxal 5'-phosphate + H2O2 + NH4(+) [RHEA:15817]
